Pag.B01G001955.2.v3.1
Organism: Populus alba x Populus glandulosa

Ligands in cell-cell communication lists:
1. Pag.A01G002892.1.v3.1: listed by PlantPhoneDB; from orthologs
2. Pag.A01G003151.1.v3.1: listed by PlantPhoneDB; from orthologs
3. Pag.A18G000272.1.v3.1: listed by PlantPhoneDB; from orthologs
4. Pag.B01G002651.1.v3.1: listed by PlantPhoneDB; from orthologs
5. Pag.B01G002914.1.v3.1: listed by PlantPhoneDB; from orthologs